A KEGG organism pathway
Organism: Achromobacter insolitus (Prokaryotes > Bacteria > Betaproteobacteria > Achromobacter)
Derived from the reference map by orthology, which does not show that the pathway is active here.

[Genes]
  BUW96_19030: transcription-repair coupling factor [K03723; EC 5.6.2.4]
  BUW96_20995: excinuclease ABC subunit A [K03701]
  BUW96_09305: excinuclease ABC subunit B [K03702]
  BUW96_11080: excinuclease ABC subunit C [K03703]
  BUW96_09635: DNA helicase II [K03657; EC 5.6.2.4]
  BUW96_11555: ATP-dependent DNA helicase [K03657; EC 5.6.2.4]
  BUW96_17340: DNA polymerase I [K02335; EC 2.7.7.7]
  ligA (BUW96_18965): DNA ligase (NAD(+)) LigA [K01972; EC 6.5.1.2]
  BUW96_08130: ATP-dependent DNA helicase [K10844; EC 5.6.2.3]

The pathway described above: Nucleotide excision repair - Achromobacter insolitus
KEGG pathway ais03420
Class: Genetic Information Processing > Replication and repair
